L-threonine biosynthesis in Pseudomonas cremoricolorata

Class: Amino-acid biosynthesis. Proteins placed by automatic annotation (unreviewed entries).

Sub-pathway: L-threonine from L-aspartate
Step 1 of 5: aspartate kinase (EC 2.7.2.4). Genes: LK03_12270 (A0A089WS79)
  L-aspartate + ATP = 4-phospho-L-aspartate + ADP [RHEA:23776]
Step 2 of 5: aspartate-semialdehyde dehydrogenase (EC 1.2.1.11). Genes: asd (LK03_20765, A0A089WSG5)
  L-aspartate 4-semialdehyde + phosphate + NADP(+) = 4-phospho-L-aspartate + NADPH + H(+) [RHEA:24284]
Step 3 of 5: homoserine dehydrogenase (EC 1.1.1.3). Genes: LK03_01055 (A0A089WF38)
  L-homoserine + NAD(+) = L-aspartate 4-semialdehyde + NADH + H(+) [RHEA:15757]
Step 4 of 5: homoserine kinase (EC 2.7.1.39). Genes: thrB (LK03_06575, A0A089WI18)
  L-homoserine + ATP = O-phospho-L-homoserine + ADP + H(+) [RHEA:13985]
Step 5 of 5: threonine synthase (EC 4.2.3.1). Genes: LK03_01050 (A0A089WL90)
  O-phospho-L-homoserine + H2O = L-threonine + phosphate [RHEA:10840]
